Organism: Pollutimonas subterranea. Proteins placed by automatic annotation (unreviewed entries).

Sub-pathway: lipid IV(A) from (3R)-3-hydroxytetradecanoyl-[acyl-carrier-protein] and UDP-N-acetyl-alpha-D-glucosamine
Step 1 of 6: acyl-[acyl-carrier-protein]--UDP-N-acetylglucosamine O-acyltransferase (EC 2.3.1.129). Genes: lpxA (CR159_05445, A0A2N4U7R6)
  a (3R)-hydroxyacyl-[ACP] + UDP-N-acetyl-alpha-D-glucosamine = a UDP-3-O-[(3R)-3-hydroxyacyl]-N-acetyl-alpha-D-glucosamine + holo-[ACP] [RHEA:67812]
Step 2 of 6: UDP-3-O-acyl-N-acetylglucosamine deacetylase (EC 3.5.1.108). Genes: lpxC (CR159_16645, A0A2N4U1A3)
  a UDP-3-O-[(3R)-3-hydroxyacyl]-N-acetyl-alpha-D-glucosamine + H2O = a UDP-3-O-[(3R)-3-hydroxyacyl]-alpha-D-glucosamine + acetate [RHEA:67816]
Step 4 of 6: UDP-2,3-diacylglucosamine diphosphatase (EC 3.6.1.54). Genes: lpxH (CR159_03480, A0A2N4U8H0)
  UDP-2-N,3-O-bis[(3R)-3-hydroxytetradecanoyl]-alpha-D-glucosamine + H2O = 2-N,3-O-bis[(3R)-3-hydroxytetradecanoyl]-alpha-D-glucosaminyl 1-phosphate + UMP + 2 H(+) [RHEA:25213]
Step 6 of 6: tetraacyldisaccharide 4'-kinase (EC 2.7.1.130). Genes: lpxK (CR159_18025, A0A2N4U092)
  a lipid A disaccharide + ATP = a lipid IVA + ADP + H(+) [RHEA:67840]

Pathway: lipid IV(A) biosynthesis (glycolipid biosynthesis) in Pollutimonas subterranea.
